EMBL GEMs Pseudomonas saudiphocaensis 20 BN: Amino Acid Metabolism
Organism: Pseudomonas saudiphocaensis 20 BN
4 reactions and 5 genes.
The model file names no subsystems; reactions are grouped by the subsystem or pathway that their identifiers have in BiGG, VMH, KEGG or MetaCyc, so a group may be only a fragment of its pathway.

1. Carboxyspermidine dehydrogenase (CSPMDDH), EC 1.5.1.43
   L-Aspartate 4-semialdehyde + H+ + Nicotinamide adenine dinucleotide phosphate - reduced + Putrescine → H2O + Nicotinamide adenine dinucleotide phosphate + Carboxyspermidine  (cytosol)
   Genes: WP_037026161.1

2. Carboxynorspermidine decarboxylase (CSPMDDC), EC 4.1.1.96
   H+ + Carboxyspermidine → CO2 + Spermidine  (cytosol)
   Genes: WP_037026159.1

3. Ornithine transacetylase (ORNTAC), EC 2.3.1.35
   N2-Acetyl-L-ornithine + L-Glutamate ⇌ N-Acetyl-L-glutamate + Ornithine  (cytosol)
   Genes: WP_037021478.1 or WP_081950832.1

4. Phosphoserine:homoserine phosphotransferase (STPT1)
   L-Homoserine + O-Phospho-L-serine → O-Phospho-L-homoserine + L-Serine  (cytosol)
   Genes: WP_037024280.1

Genes: WP_037026159.1, WP_037026161.1, WP_037021478.1, WP_081950832.1, WP_037024280.1